AGORA2 Oscillibacter ruminantium GH1: Pyrimidine catabolism
Organism: Oscillibacter ruminantium GH1
13 reactions and 7 genes.
Reactions are grouped by the subsystem they have in other AGORA2 strains.

reaction | equation | compartment | EC | gene rule | PMID
DCMP Deaminase | dCMP + Water + proton <=> dUMP + Ammonium | cytoplasm | 3.5.4.12 | ON16_RS04660 | -
5-Nucleotidase (dUMP) | dUMP + Water => Deoxyuridine + hydrogenphosphate | cytoplasm | 3.1.3.5, 3.1.3.89 | ON16_RS10985 | -
Dihydropyrimidinase (5, 6-Dihydrouracil) | 5,6-dihydrouracil + Water => N-carbamoyl-beta-alaninate + proton | cytoplasm | 3.5.2.2 | ON16_RS10980 | -
Dihydropyrimidinase (Dihydrothymine) | 5,6-dihydrothymine + Water => 3-Ureidoisobutyrate + proton | cytoplasm | 3.5.2.2 | ON16_RS10980 | -
DUTP Diphosphatase | dUTP + Water => dUMP + proton + Diphosphate | cytoplasm | 3.6.1.-, 3.6.1.23, 3.6.1.9 | ON16_RS06860 | -
5-Nucleotidase (dCMP) | dCMP + Water => Deoxycytidine + hydrogenphosphate | cytoplasm | 3.1.3.5, 3.1.3.89 | ON16_RS10985 | -
Deoxycytidine Deaminase | Deoxycytidine + Water + proton => Deoxyuridine + Ammonium | cytoplasm | 3.5.4.5 | ON16_RS14385 | -
5-Nucleotidase (CMP) | CMP + Water => Cytidine + hydrogenphosphate | cytoplasm | 3.1.3.5, 3.1.3.91 | ON16_RS10985 | -
Cytidine Deaminase | Cytidine + Water + proton => Ammonium + Uridine | cytoplasm | 3.5.4.5 | ON16_RS14385 | -
Pyrimidine-Nucleoside Phosphorylase (Uracil) | hydrogenphosphate + Uridine <=> alpha-D-Ribose 1-phosphate + uracil | cytoplasm | 2.4.2.2, 2.4.2.3 | ON16_RS14075 | -
5-Nucleotidase (dTMP) | dTMP + Water => hydrogenphosphate + Thymidine | cytoplasm | 3.1.3.35, 3.1.3.5, 3.1.3.89 | ON16_RS10985 | -
P1,P4-Bis(5-nucleosyl)-tetraphosphate nucleotidohydrolase | Water + P1,P4-Bis(5-uridyl) tetraphosphate; UppppU <=> 2 proton + UMP + UTP | cytoplasm | 3.6.1.17 | ON16_RS08340 | -
5-Nucleotidase (UMP) | Water + UMP => hydrogenphosphate + Uridine | cytoplasm | 3.1.3.5 | ON16_RS10985 | -

Genes: ON16_RS14385, ON16_RS04660, ON16_RS10980, ON16_RS06860, ON16_RS10985, ON16_RS14075, ON16_RS08340